Complex: Predicted complex CT55-SYNM
Organism: Homo sapiens
Complex Portal accession: CPX-12665

Components:
1. SYNM (Synemin, UniProt O15061)
2. CT55 (Cancer/testis antigen 55, UniProt Q8WUE5)

hu.MAP: huMAP3_04868.1
Evidence: machine learning method evidence used in automatic assertion (ECO:0008004)